Organism: Saccharopolyspora karakumensis. Proteins placed by automatic annotation (unreviewed entries).

Other members. Genes: E1202_01820 (A0A4R5C3V2)

Pathway: prephenate biosynthesis (metabolic intermediate biosynthesis) in Saccharopolyspora karakumensis.
